CTP biosynthesis via de novo pathway in Clostridium taeniosporum

Class: Pyrimidine metabolism. Proteins placed by automatic annotation (unreviewed entries).

Sub-pathway: UDP from UMP (UMPK route)
Step 1 of 1: UMP kinase (EC 2.7.4.22). Genes: pyrH (BGI42_05780, A0A1D7XJL2)
  UMP + ATP = UDP + ADP [RHEA:24400]

Sub-pathway: CTP from UDP
Step 2 of 2: CTP synthase (glutamine hydrolyzing) (EC 6.3.4.2). Genes: pyrG (BGI42_02150, A0A1D7XGU9)
  UTP + L-glutamine + ATP + H2O = CTP + L-glutamate + ADP + phosphate + 2 H(+) [RHEA:26426]
  L-glutamine + H2O = L-glutamate + NH4(+) [RHEA:15889]
  UTP + NH4(+) + ATP = CTP + ADP + phosphate + 2 H(+) [RHEA:16597]
